# Oxidative phosphorylation - Anaeromyxobacter oryzae
KEGG pathway aory00190
Organism: Anaeromyxobacter oryzae (Prokaryotes > Bacteria > Myxococcota > Anaeromyxobacter)
The steps and any description are KEGG's general ones. This genome's genes are matched to them by orthology.
Class: Metabolism > Energy metabolism

Reactions
- Succinate + Quinone => Fumarate + Hydroquinone. Quinone + Succinate <=> Hydroquinone + Fumarate (R02164, EC 1.3.5.1). Catalysed by succinate dehydrogenase flavoprotein subunit: sdhA (AMOR_50230), frdA (AMOR_54760); succinate dehydrogenase iron-sulfur subunit: AMOR_50220, frdB (AMOR_54770); succinate dehydrogenase cytochrome b subunit: sdhC (AMOR_50240), frdC (AMOR_54750).
- Ubiquinone + NADH + H+ => Ubiquinol + NAD+. Ubiquinone + NADH + H+ + 4 H+ <=> Ubiquinol + NAD+ + 4 H+ (R11945, EC 7.1.1.2). Catalysed by NADH-quinone oxidoreductase subunit A: nuoA1 (AMOR_08480), AMOR_08490; NADH-quinone oxidoreductase subunit B: AMOR_08470, AMOR_08500; NADH-quinone oxidoreductase subunit C: nuoC_2 (AMOR_08510), nuoC_1 (AMOR_08460); NADH-quinone oxidoreductase subunit D: nuoD_1 (AMOR_08450), nuoD_2 (AMOR_08520); NADH-quinone oxidoreductase subunit E: AMOR_23190; NADH-quinone oxidoreductase subunit F: nuoF (AMOR_23180); NADH-quinone oxidoreductase subunit G: nuoG (AMOR_08440); NADH-quinone oxidoreductase subunit H: nuoH (AMOR_08530); NADH-quinone oxidoreductase subunit I: AMOR_08420; NADH-quinone oxidoreductase subunit J: nuoJ (AMOR_23170); NADH-quinone oxidoreductase subunit K: nuoK (AMOR_08560), nuoK1 (AMOR_23160); NADH-quinone oxidoreductase subunit L: nuoL-1 (AMOR_20410); NADH-quinone oxidoreductase subunit M: ndhD (AMOR_08580), nuoM-1 (AMOR_20400); NADH-quinone oxidoreductase subunit N: ndhB (AMOR_08590), nuoN-1 (AMOR_20390); bidirectional [NiFe] hydrogenase diaphorase subunit: AMOR_47680; bidirectional [NiFe] hydrogenase diaphorase subunit: hoxF (AMOR_47670); bidirectional [NiFe] hydrogenase diaphorase subunit: AMOR_47660.

Other genes on the map
- ndh_1 (AMOR_03330): NADH dehydrogenase [K03885; EC 1.6.5.9]
- ndh_2 (AMOR_30990): NADH dehydrogenase [K03885; EC 1.6.5.9]
- AMOR_34750: cytochrome c oxidase subunit III [K02276; EC 7.1.1.9]
- AMOR_34740: cytochrome c oxidase subunit 1 [K02274; EC 7.1.1.9]
- AMOR_27470: cytochrome oxidase assembly protein [K02259; EC 1.17.99.9]
- ccoN (AMOR_09080): cytochrome c oxidase, cbb3-type subunit I [K00404; EC 7.1.1.9]
- AMOR_36710: cytochrome ubiquinol oxidase subunit I [K00425; EC 7.1.1.7]
- atpA_2 (AMOR_25000): ATP synthase subunit alpha [K02111; EC 7.1.2.2, 7.2.2.1]
- atpD_2 (AMOR_24980): ATP synthase subunit beta [K02112; EC 7.1.2.2, 7.2.2.1]
- atpG (AMOR_24990): ATP synthase gamma chain [K02115]
- atpH (AMOR_25010): ATP synthase subunit delta [K02113]
- atpC (AMOR_24970): ATP synthase epsilon chain [K02114]
- atpB2 (AMOR_24890): ATP synthase subunit a 2 [K02108]
- atpF (AMOR_24870): ATP synthase subunit b [K02109]
- AMOR_24880: hypothetical protein [K02110]
- atpA_1 (AMOR_04520): V-type ATP synthase alpha chain [K02117; EC 7.1.2.2, 7.2.2.1]
- atpA_3 (AMOR_50940): V-type ATP synthase alpha chain [K02117; EC 7.1.2.2, 7.2.2.1]
- atpB_1 (AMOR_04580): V-type ATP synthase beta chain [K02118]
- atpB_2 (AMOR_50950): V-type ATP synthase beta chain [K02118]
- AMOR_50900: hypothetical protein [K02124]
- AMOR_28970: inorganic pyrophosphatase [K01507; EC 3.6.1.1]
- ppa_2 (AMOR_51860): inorganic pyrophosphatase [K01507; EC 3.6.1.1]
- ppk (AMOR_48570): polyphosphate kinase [K00937; EC 2.7.4.1]
- AMOR_04510: polyphosphate kinase 2 [K22468; EC 2.7.4.34]

Modules complete in this genome
- NADH:quinone oxidoreductase, prokaryotes (M00144)
- F-type ATPase, prokaryotes and chloroplasts (M00157)
